DNA replication in Prosthecobacter gellanilyticus

Class: Genetic information processing. Proteins placed by automatic annotation (unreviewed entries).

Member: ribonucleoside-diphosphate reductase (EC 1.17.4.1). Genes: nrdB (BGE01nite_46640, A0A512MF60), nrdA (BGE01nite_46630, A0A512MF72)
  a 2'-deoxyribonucleoside 5'-diphosphate + [thioredoxin]-disulfide + H2O = a ribonucleoside 5'-diphosphate + [thioredoxin]-dithiol [RHEA:23252]
